Organism: Solanum tuberosum
Source: MapMan bin assignment (Mercator4 v7, UniTato)

Genes assigned to this bin (1):
- Soltu.DM.01G027540

MapMan bin: Cellular respiration > oxidative phosphorylation > ATP synthase complex > peripheral MF1 subcomplex > subunit delta *(OSCP)
Identifier: 2.4.6.2.4
Parent bin: Cellular respiration > oxidative phosphorylation > ATP synthase complex > peripheral MF1 subcomplex
